One subsystem of EMBL GEMs Deinococcus murrayi DSM 11303, a genome-scale metabolic model of Deinococcus murrayi DSM 11303: 10 reactions and 9 genes.
The model file names no subsystems; reactions are grouped by the subsystem or pathway that their identifiers have in BiGG, VMH, KEGG or MetaCyc, so a group may be only a fragment of its pathway.

reaction | equation | compartment | EC | gene rule | PMID
Acyl Carrier Protein Synthase | CoA + H2O => 2 H+ + Pantetheine 4'-phosphate + Adenosine 3',5'-bisphosphate | cytosol | 3.6.1.- | WP_027461299.1 | -
Futalosine synthase | Chorismate + H+ + IMP + Phosphoenolpyruvate => CO2 + 2 Phosphate + Pyruvate + Futalosine | cytosol | - | WP_027459812.1 | -
Futalosine hydrolase | H2O + Futalosine => Hypoxanthine + De-hypoxanthine futalosine | cytosol | 3.2.2.26 | WP_027459471.1 | -
Dehypoxanthinylfutalosine cyclase | 2 S-Adenosyl-L-methionine + 2 Flavodoxin reduced + De-hypoxanthine futalosine => 2 5'-Deoxyadenosine + 2 Flavodoxin semi oxidized + 2 L-Methionine + Cyclic de-hypoxanthine futalosine | cytosol | - | WP_027459814.1 or WP_027460078.1 | -
1,4-dihydroxy-6-naphthoate synthase | Cyclic de-hypoxanthine futalosine => 1,4-Dihydroxy-2-naphthoate + D-Glyceraldehyde | cytosol | - | WP_027459578.1 | -
Hydroxymethylpyrimidine kinase (CTP) | 4-Amino-5-hydroxymethyl-2-methylpyrimidine + CTP => 4-Amino-2-methyl-5-phosphomethylpyrimidine + CDP + H+ | cytosol | - | WP_027460180.1 | -
Hydroxymethylpyrimidine kinase (UTP) | 4-Amino-5-hydroxymethyl-2-methylpyrimidine + UTP => 4-Amino-2-methyl-5-phosphomethylpyrimidine + H+ + UDP | cytosol | - | WP_027460180.1 | -
Hydroxymethylpyrimidine kinase (GTP) | 4-Amino-5-hydroxymethyl-2-methylpyrimidine + GTP => 4-Amino-2-methyl-5-phosphomethylpyrimidine + GDP + H+ | cytosol | - | WP_027460180.1 | -
2C-methyl-D-erythritol 2,4 cyclodiphosphate dehydratase | 2-C-methyl-D-erythritol 2,4-cyclodiphosphate + H+ + Ferredoxin (reduced form 4:2) => 1-hydroxy-2-methyl-2-(E)-butenyl 4-diphosphate + H2O + Ferredoxin (oxidized form 4:2) | cytosol | - | WP_027460867.1 | -
Phosphopantothenate-cysteine ligase | D-4'-Phosphopantothenate + CTP + L-Cysteine => N-((R)-4-Phosphopantothenoyl)-L-cysteine + CDP + H+ + Phosphate | cytosol | 6.3.2.5 | WP_051363447.1 | -

Subsystem: Vitamins and Cofactor Biosynthesis